Pathway: Glycosphingolipid biosynthesis - ganglio series - Petaurus breviceps papuanus (sugar glider)
KEGG pathway pbrv00604
Organism: Petaurus breviceps papuanus (sugar glider) (Eukaryotes > Animals > Mammals > other Metatheria)
Projected from a reference pathway through KEGG orthologs, so not all of it need apply to this organism.
Class: Metabolism > Glycan biosynthesis and metabolism

## Glycosphingolipid biosynthesis, ganglio series, LacCer => GT3 (module M00069, complete in this genome)
Step 1: Lactosylceramide => GM3. CMP-N-acetylneuraminate + Lactosylceramide <=> CMP + GM3 (R05937, EC 2.4.3.9). Catalysed by lactosylceramide alpha-2,3-sialyltransferase (sialyltransferase 9): ST3GAL5 (138171543).
Step 2: GM3 => GD3. Reaction R05940. No gene is listed for this step.
Step 3: GD3 => GT3. CMP-N-acetylneuraminate + GD3 <=> CMP + GT3 (R05947, EC 2.4.3.8). Catalysed by alpha-N-acetyl-neuraminate alpha-2,8-sialyltransferase (sialyltransferase 8E): ST8SIA5 (138174455), 138174728.

## Further reactions
  Lactosylceramide => GA2. UDP-N-acetyl-D-galactosamine + Lactosylceramide <=> UDP + GA2 (R05938, EC 2.4.1.92). Catalysed by (N-Acetylneuraminyl)-galactosylglucosylceramide N-acetylgalactosaminyltransferase: B4GALNT1 (138155188).
  GA2 => Asialo-GM1. UDP-D-galactose + GA2 <=> UDP + Asialo-GM1 (R05956, EC 2.4.1.62). Catalysed by ganglioside galactosyltransferase: B3GALT4 (138150075).
  Asialo-GM1 => GM1b. CMP-N-acetylneuraminate + Asialo-GM1 <=> CMP + GM1b (R05957, EC 2.4.3.2). Catalysed by beta-galactoside alpha-2,3-sialyltransferase (sialyltransferase 4A): ST3GAL1 (138155918); beta-galactoside alpha-2,3-sialyltransferase (sialyltransferase 4B): ST3GAL2 (138160844).
  GM1b => GD1c. CMP-N-acetylneuraminate + GM1b <=> CMP + GD1c (R05958). Catalysed by alpha-N-acetyl-neuraminate alpha-2,8-sialyltransferase (sialyltransferase 8E): ST8SIA5, 138174728.
  GM1b => GD1a. CMP-N-acetylneuraminate + GM1b <=> CMP + GD1a (R05959, EC 2.4.3.7). Catalysed by N-acetylgalactosaminide alpha-2,6-sialyltransferase (sialyltransferase 7C): ST6GALNAC3 (138172451); N-acetylgalactosaminide alpha-2,6-sialyltransferase (sialyltransferase 7D): ST6GALNAC4 (138147184); N-acetylgalactosaminide alpha-2,6-sialyltransferase (sialyltransferase 7E): ST6GALNAC5 (138172467); N-acetylgalactosaminide alpha-2,6-sialyltransferase (sialyltransferase 7F): ST6GALNAC6 (138147185).
  GM3 => GM2. UDP-N-acetyl-D-galactosamine + GM3 <=> UDP + GM2 (R05939, EC 2.4.1.92). Catalysed by (N-Acetylneuraminyl)-galactosylglucosylceramide N-acetylgalactosaminyltransferase: B4GALNT1.
  GM2 => GM1. UDP-D-galactose + GM2 <=> UDP + GM1 (R05941, EC 2.4.1.62). Catalysed by ganglioside galactosyltransferase: B3GALT4.
  GM1 => GD1a. CMP-N-acetylneuraminate + GM1 <=> CMP + GD1a (R05942, EC 2.4.3.2). Catalysed by beta-galactoside alpha-2,3-sialyltransferase (sialyltransferase 4A): ST3GAL1; beta-galactoside alpha-2,3-sialyltransferase (sialyltransferase 4B): ST3GAL2.
  GD1a => GT1a. CMP-N-acetylneuraminate + GD1a <=> CMP + GT1a (R05943, EC 2.4.3.-). Catalysed by alpha-N-acetyl-neuraminate alpha-2,8-sialyltransferase (sialyltransferase 8E): ST8SIA5, 138174728.
  GD1a => GT1aalpha. CMP-N-acetylneuraminate + GD1a <=> CMP + GT1aalpha (R05945). Catalysed by N-acetylgalactosaminide alpha-2,6-sialyltransferase (sialyltransferase 7F): ST6GALNAC6.
  GM1 => GM2. GM1 + H2O <=> GM2 + D-Galactose (R06010, EC 3.2.1.23). Catalysed by beta-galactosidase: GLB1 (138159857).
  GM2 => GM3. GM2 + H2O <=> GM3 + N-Acetyl-D-galactosamine (R06004, EC 3.2.1.52). Catalysed by hexosaminidase: HEXA (138145607), HEXB (138158758).
  GD3 => GD2. UDP-N-acetyl-D-galactosamine + GD3 <=> UDP + GD2 (R05946, EC 2.4.1.92). Catalysed by (N-Acetylneuraminyl)-galactosylglucosylceramide N-acetylgalactosaminyltransferase: B4GALNT1.
  GD2 => GD1b. UDP-D-galactose + GD2 <=> UDP + GD1b (R05948, EC 2.4.1.62). Catalysed by ganglioside galactosyltransferase: B3GALT4.
  GD1b => GT1b. CMP-N-acetylneuraminate + GD1b <=> CMP + GT1b (R05949, EC 2.4.3.2). Catalysed by beta-galactoside alpha-2,3-sialyltransferase (sialyltransferase 4A): ST3GAL1; beta-galactoside alpha-2,3-sialyltransferase (sialyltransferase 4B): ST3GAL2.
  GT1b => GQ1b. CMP-N-acetylneuraminate + GT1b <=> CMP + GQ1b (R05950, EC 2.4.99.-). Catalysed by alpha-N-acetyl-neuraminate alpha-2,8-sialyltransferase (sialyltransferase 8E): ST8SIA5, 138174728.
  GT1b => GQ1balpha. CMP-N-acetylneuraminate + GT1b <=> CMP + GQ1balpha (R05951). Catalysed by N-acetylgalactosaminide alpha-2,6-sialyltransferase (sialyltransferase 7F): ST6GALNAC6.
  GT3 => GT2. UDP-N-acetyl-D-galactosamine + GT3 <=> UDP + GT2 (R05952, EC 2.4.1.92). Catalysed by (N-Acetylneuraminyl)-galactosylglucosylceramide N-acetylgalactosaminyltransferase: B4GALNT1.
  GT2 => GT1c. UDP-D-galactose + GT2 <=> UDP + GT1c (R05953, EC 2.4.1.62). Catalysed by ganglioside galactosyltransferase: B3GALT4.

## Other genes on the map
  SLC33A1 (138157706): MFS transporter, PAT family, solute carrier family 33 (acetyl-CoA transportor), member 1 [K03372; EC 2.3.1.-]

## Modules complete in this genome
  Glycosphingolipid biosynthesis, ganglio series, LacCer => GT3 (M00069)
